EMBL GEMs Gramella flava JLT2011: Lysine metabolism
Organism: Gramella flava JLT2011
16 reactions and 9 genes.
The model file names no subsystems; reactions are grouped by the subsystem or pathway that their identifiers have in BiGG, VMH, KEGG or MetaCyc, so a group may be only a fragment of its pathway.

1. Lysine oxygenase, EC 1.13.12.2
   L-Lysine + O2 => CO2 + H+ + H2O + 5-Aminopentanamide  (cytosol)

2. APENTAMAH, EC 3.5.1.30
   H2O + 5-Aminopentanamide => 5-Aminopentanoate + Ammonia  (cytosol)
   Genes: WP_083644187.1

3. 5-aminopentanoate:2-oxoglutarate aminotransferase, EC 2.6.1.48
   2-Oxoglutarate + 5-Aminopentanoate <=> L-Glutamate + 5-Oxopentanoate  (cytosol)

4. 2 aminoadipate transaminase, EC 2.6.1.39
   L-Glutamate + 2 Oxoadipate <=> 2-Oxoglutarate + L 2 Aminoadipate  (cytosol)

5. D Lysine2 oxoglutarate aminotransferase
   2-Oxoglutarate + D-Lysine <=> D-Glutamate + 6-Amino-2-oxohexanoate  (cytosol)

6. PPD2CSPp spontaneous cyclization reaction
   6-Amino-2-oxohexanoate <=> H2O + Delta1-Piperideine-2-carboxylate  (cytosol)

7. L PipecolateNADP 2 oxidoreductase, EC 1.5.1.21
   H+ + Nicotinamide adenine dinucleotide phosphate - reduced + Delta1-Piperideine-2-carboxylate => Nicotinamide adenine dinucleotide phosphate + L-Pipecolate  (cytosol)

8. L Pipecolateoxygen 1 6 oxidoreductase, EC 1.5.3.7
   O2 + L-Pipecolate => H+ + Hydrogen peroxide + 2,3,4,5-Tetrahydropyridine-2-carboxylate  (cytosol)

9. AAPSAS, EC 1.2.1.31, 1.4.1.18
   H+ + H2O + 2,3,4,5-Tetrahydropyridine-2-carboxylate <=> L 2 Aminoadipate 6 semialdehyde  (cytosol)

10. L-aminoadipate-semialdehyde dehydrogenase (NADH), EC 1.2.1.31
   H2O + Nicotinamide adenine dinucleotide + L 2 Aminoadipate 6 semialdehyde => 2 H+ + Nicotinamide adenine dinucleotide - reduced + L 2 Aminoadipate  (cytosol)
   Genes: WP_083644026.1

11. Glutarate-semialdehyde:NAD+ oxidoreductase, EC 1.2.1.20
   H2O + Nicotinamide adenine dinucleotide + 5-Oxopentanoate => 2 H+ + Nicotinamide adenine dinucleotide - reduced + Glutarate  (cytosol)
   Genes: WP_083643735.1 or WP_083645216.1 or WP_083645515.1

12. Glutaryl-CoA synthetase, EC 6.2.1.6
   ATP + Coenzyme A + Glutarate => ADP + Phosphate + Glutaryl-CoA  (cytosol)
   Genes: WP_083645769.1

13. Glutaryl-CoA dehydrogenase (citosol), EC 1.3.99.7
   Flavin adenine dinucleotide oxidized + H+ + Glutaryl-CoA => Crotonoyl-CoA + CO2 + Flavin adenine dinucleotide reduced  (cytosol)
   Genes: WP_083644369.1

14. Lysine racemase, EC 5.1.1.9
   L-Lysine <=> D-Lysine  (cytosol)

15. 2 Oxoadipatelipoamde 2 oxidoreductase decarboxylating and acceptor succinylating, EC 1.2.4.2
   H+ + 2 Oxoadipate + Lipoamide => CO2 + S-Glutaryldihydrolipoamide  (cytosol)
   Genes: WP_083643724.1

16. Glutaryl CoAdihydrolipoamide S succinyltransferase, EC 2.3.1.61
   Coenzyme A + S-Glutaryldihydrolipoamide => Dihydrolipoamide + Glutaryl-CoA  (cytosol)
   Genes: WP_083643725.1

Genes: WP_083644026.1, WP_083644187.1, WP_083645769.1, WP_083643725.1, WP_083644369.1, WP_083643724.1, WP_083643735.1, WP_083645216.1, WP_083645515.1